Beta-alanine biosynthesis I

Organism: Olea europaea var. sylvestris
Source: Plant Reactome R-OES-1119567; GO: beta-alanine biosynthetic process (GO:0019483)

Inferred computationally, by protein orthology, from the curated rice pathway; names of forms and residue numbers follow that pathway's proteins.

Part of: Amino acid biosynthesis

Steps, following the curated links (steps without a link are placed after those that make their inputs):

Reaction 1: Conversion of spermidine to spermine
Reaction: SPM + H2O2 + 3-aminopropionaldehyde => O2 + SPN + H2O
Location: cytosol
Catalyst: Homologues of PAO1 [plasma membrane], spermine oxidase activity (EC 1.5.3.16)
Where:
  SPM = spermidine(3+)
  3-aminopropionaldehyde = 3-aminopropanal
  SPN = spermine(4+)
  Homologues of PAO1 = any of OE9A096750, OE9A009911, OE9A001214

Reaction 2: Conversion of spermine to spermidine
Reaction: SPN + O2 + H2O => SPM + H2O2 + 3-aminopropionaldehyde
Location: cytosol
Catalyst: Homologues of PAO6 [plasma membrane], spermine oxidase activity (EC 1.5.3.16)
Where:
  Homologues of PAO6 = any of OE9A035650, OE9A054788, OE9A112556

Reaction 3: Conversion of spermidine to 1,3-diaminopropane
Reaction: H2O + hydrogen acceptor + SPM => hydrogen donor + 4-aminobutanal + 1,3-diaminopropane
Location: cytosol
Catalyst: Homologues of PAO6 [plasma membrane], obsolete spermidine oxidase (propane-1,3-diamine-forming) activity (EC 1.5.3.14)
Where:
  1,3-diaminopropane = trimethylenediamine
Leads to: step 4

Reaction 4: Conversion of 1,3-diaminopropane to 3-aminopropionaldehyde
Reaction: 1,3-diaminopropane + H2O + O2 => 3-aminopropionaldehyde + NH3 + H2O2
Location: cytosol
Catalyst: Homologues of Amine oxidase, primary methylamine oxidase activity (EC 1.4.3.21)
Where:
  Homologues of Amine oxidase = any of OE9A063632, OE9A101214
Leads to: step 5

Reaction 5: Conversion of 3-aminopropionaldehyde to beta-alanine
Reaction: 3-aminopropionaldehyde + NAD(P)+ + H2O => b-Ala + NAD(P)H
Location: cytosol
Catalyst: OE9A080633, aldehyde dehydrogenase (NAD+) activity (EC 1.2.1.3)
Where:
  NAD(P)+ = any of NAD+, NADP+
  b-Ala = beta-alanine zwitterion
  NAD(P)H = any of NADH, NADPH

Members (9): OE9A001214, OE9A009911, OE9A035650, OE9A054788, OE9A063632, OE9A080633, OE9A096750, OE9A101214, OE9A112556